Organism: Conchiformibius steedae. Proteins placed by automatic annotation (unreviewed entries).

Sub-pathway: spermidine from putrescine
Step 1 of 1: spermidine synthase (EC 2.5.1.16). Genes: speE (EII21_08045, A0A3P2A2M7)
  S-adenosyl 3-(methylsulfanyl)propylamine + putrescine = S-methyl-5'-thioadenosine + spermidine + H(+) [RHEA:12721]

Pathway: spermidine biosynthesis (amine and polyamine biosynthesis) in Conchiformibius steedae.
